Pathway: Aminobenzoate degradation - Methanofollis formosanus
KEGG pathway mfk00627
Organism: Methanofollis formosanus (Prokaryotes > Archaea > Methanobacteriota > Methanofollis)
Genes are placed on KEGG's reference pathway by orthology. The organism may not use every step.
Only part of this genome's gene assignments is listed here.
Class: Metabolism > Xenobiotics biodegradation and metabolism

## Reactions
- Benzoyl phosphate => Benzoate. Benzoyl phosphate + H2O <=> Benzoate + Orthophosphate (R01421, EC 3.6.1.7). Catalysed by acylphosphatase: E2N92_03470, E2N92_08530, E2N92_11485.
- Phenol => 4-Hydroxybenzoate. 4-Hydroxybenzoate <=> Phenol + CO2 (R01238, EC 4.1.1.61). Catalysed by flavin prenyltransferase: E2N92_06900.
- Benzamide => Benzoate. Benzamide + H2O <=> Benzoate + Ammonia (R05590, EC 3.5.1.4). Catalysed by amidase: E2N92_13210.
